AMP biosynthesis via salvage pathway in Tuber magnatum

Class: Purine metabolism. Proteins placed by automatic annotation (unreviewed entries).

Sub-pathway: AMP from adenine
Step 1 of 1: adenine phosphoribosyltransferase (EC 2.4.2.7). Genes: C7212DRAFT_40047 (A0A317SMT4)
  AMP + diphosphate = 5-phospho-alpha-D-ribose 1-diphosphate + adenine [RHEA:16609]

Sub-pathway: AMP from adenosine
Step 1 of 1: adenosine kinase (EC 2.7.1.20). Genes: C7212DRAFT_311326 (A0A317T4H3)
  adenosine + ATP = AMP + ADP + H(+) [RHEA:20824]
